L-methionine biosynthesis via de novo pathway in Tepidimonas fonticaldi

Class: Amino-acid biosynthesis. Proteins placed by automatic annotation (unreviewed entries).

Sub-pathway: L-homoserine from L-aspartate
Step 1 of 3: aspartate kinase (EC 2.7.2.4). Genes: A9O67_08710 (A0A1A6DT83)
  L-aspartate + ATP = 4-phospho-L-aspartate + ADP [RHEA:23776]
Step 2 of 3: aspartate-semialdehyde dehydrogenase (EC 1.2.1.11). Genes: asd (A9O67_11700, A0A1A6DY13)
  L-aspartate 4-semialdehyde + phosphate + NADP(+) = 4-phospho-L-aspartate + NADPH + H(+) [RHEA:24284]

Sub-pathway: O-succinyl-L-homoserine from L-homoserine
Step 1 of 1: homoserine O-succinyltransferase (EC 2.3.1.46). Genes: metXS (A9O67_00790, A0A1A6DY37)
  L-homoserine + succinyl-CoA = O-succinyl-L-homoserine + CoA [RHEA:22008]

Sub-pathway: L-homocysteine from O-succinyl-L-homoserine
Step 1 of 1. Genes: metZ (A9O67_06055, A0A1A6DUW6)
  O-succinyl-L-homoserine + hydrogen sulfide = L-homocysteine + succinate [RHEA:27826]

Not placed at a step:
Other members. Genes: A9O67_11245 (A0A1A6DZB8)
